Organism: Candidatus Methanoperedenaceae archaeon GB37, genome GCA_905171695.1 (Euryarchaeota); 1 of 8 orthologous groups of one pathway present.

- UbiE, Ubiquinone/menaquinone biosynthesis C-methylase UbiE/MenG (COG2226): AIOGIFDO_00457 (CAD7768894.1, 317 aa), AIOGIFDO_01801 (CAD7775555.1, 185 aa), AIOGIFDO_01808 (CAD7775598.1, 222 aa), AIOGIFDO_01854 (CAD7775882.1, 185 aa)
Not found in this genome: CypX (COG2124), BioW (COG1424), BioF (COG0156), BioA (COG0161), BioD (COG0132), BioB (COG0502), BirA2 (COG0340)

Pathway or system: Biotin biosynthesis.
